(S)-allantoin degradation in Arabidopsis lyrata subsp. lyrata

Class: Nitrogen metabolism. Proteins placed by automatic annotation (unreviewed entries).

Sub-pathway: allantoate from (S)-allantoin
Step 1 of 1: allantoinase (EC 3.5.2.5). Genes: ARALYDRAFT_490140 (D7M1W0)
  (S)-allantoin + H2O = allantoate + H(+) [RHEA:17029]
